Protoporphyrin-IX biosynthesis in Halomonas aestuarii

Class: Porphyrin-containing compound metabolism. Proteins placed by automatic annotation (unreviewed entries).

Sub-pathway: 5-aminolevulinate from L-glutamyl-tRNA(Glu)
Step 1 of 2: glutamyl-tRNA reductase (EC 1.2.1.70). Genes: hemA (BOX17_02175, A0A1J0VCX7)
  (S)-4-amino-5-oxopentanoate + tRNA(Glu) + NADP(+) = L-glutamyl-tRNA(Glu) + NADPH + H(+) [RHEA:12344]
Step 2 of 2: glutamate-1-semialdehyde 2,1-aminomutase (EC 5.4.3.8). Genes: hemL (BOX17_07890, A0A1J0VFT5)
  (S)-4-amino-5-oxopentanoate = 5-aminolevulinate [RHEA:14265]

Sub-pathway: coproporphyrinogen-III from 5-aminolevulinate
Step 1 of 4: porphobilinogen synthase (EC 4.2.1.24). Genes: BOX17_10070 (A0A1J0VGX2)
  2 5-aminolevulinate = porphobilinogen + 2 H2O + H(+) [RHEA:24064]
Step 2 of 4: hydroxymethylbilane synthase (EC 2.5.1.61). Genes: hemC (BOX17_08430, A0A1J0VG32)
  4 porphobilinogen + H2O = hydroxymethylbilane + 4 NH4(+) [RHEA:13185]
Step 3 of 4: uroporphyrinogen-III synthase (EC 4.2.1.75). Genes: BOX17_08435 (A0A1J0VG55)
  hydroxymethylbilane = uroporphyrinogen III + H2O [RHEA:18965]
Step 4 of 4: uroporphyrinogen decarboxylase (EC 4.1.1.37). Genes: hemE (BOX17_08195, A0A1J0VFY5)
  uroporphyrinogen III + 4 H(+) = coproporphyrinogen III + 4 CO2 [RHEA:19865]

Sub-pathway: protoporphyrinogen-IX from coproporphyrinogen-III (AdoMet route)
Step 1 of 1: coproporphyrinogen dehydrogenase (EC 1.3.98.3). Genes: BOX17_07195 (A0A1J0VFE0), BOX17_11120 (A0A1J0VKL6)
  coproporphyrinogen III + 2 S-adenosyl-L-methionine = protoporphyrinogen IX + 2 5'-deoxyadenosine + 2 L-methionine + 2 CO2 [RHEA:15425]

Sub-pathway: protoporphyrinogen-IX from coproporphyrinogen-III (O2 route)
Step 1 of 1: coproporphyrinogen oxidase (EC 1.3.3.3). Genes: hemF (BOX17_05430, A0A1J0VEL2)
  coproporphyrinogen III + O2 + 2 H(+) = protoporphyrinogen IX + 2 CO2 + 2 H2O [RHEA:18257]

Sub-pathway: protoporphyrin-IX from protoporphyrinogen-IX
Step 1 of 1. Genes: BOX17_07880 (A0A1J0VFT0)
  protoporphyrinogen IX + 3 A = protoporphyrin IX + 3 AH2 [RHEA:62000]
